One subsystem of AGORA2 Peptoniphilus phoceensis SIT15, a genome-scale metabolic model of Peptoniphilus phoceensis SIT15, version 2.01: 4 reactions and 4 genes.
Reactions are grouped by the subsystem they have in other AGORA2 strains.

reaction | equation | compartment | EC | gene rule | PMID
Histidase | L-histidine => Ammonium + Urocanate | cytoplasm | 4.3.1.3 | BN3657_RS08160 | -
Urocanase | Water + Urocanate => 4-Imidazolone-5-propanoate | cytoplasm | 4.2.1.49 | BN3657_RS08230 | -
Imidazolonepropionase | 4-Imidazolone-5-propanoate + Water => N-Formimidoyl-L-glutamate + proton | cytoplasm | 3.5.2.7 | BN3657_RS08220 | -
formimidoylglutamase | N-Formimidoyl-L-glutamate + Water + proton => Formamide + L-glutamate | cytoplasm | 3.5.3.8 | BN3657_RS02350 | -

Genes: BN3657_RS02350, BN3657_RS08160, BN3657_RS08220, BN3657_RS08230

Subsystem: Histidine metabolism